Organism: Bos taurus

Inferred computationally, by protein orthology, from the curated human pathway; names of forms and residue numbers follow that pathway's proteins.

Steps, following the curated links (steps without a link are placed after those that make their inputs):

Step 1. p-CBL:GRB2 binds p-FRS2:activated FGFR4
Equation: Activated FGFR4:p-FRS2:p-PTPN11 [plasma membrane] + p-Y371-CBL:GRB2 [cytosol] -> Activated FGFR4:p-FRS2:p-PPTN11:p-CBL:GRB2 [plasma membrane]
Where:
  Activated FGFR4:p-FRS2:p-PTPN11 = complex of Activated FGFR4:p-FRS2, p-Y542,Y580-PTPN11
  Activated FGFR4:p-FRS2 = complex of Activated FGFR4, phospho-FRS2(1-508) {O4'-phospho-L-tyrosine at 436, O4'-phospho-L-tyrosine at 196, O4'-phospho-L-tyrosine at 306, O4'-phospho-L-tyrosine at 349, O4'-phospho-L-tyrosine at 392, O4'-phospho-L-tyrosine at 471}
  Activated FGFR4 = any of Activated FGFR4 homodimer, Activated FGFR4 bound to FGF19:BetaKlotho
  Activated FGFR4 homodimer = complex of 2 FGFR4-binding FGFs, HS, 2 p-5Y-FGFR4
  FGFR4-binding FGFs = any of FGF1, FGF2(143-288), FGF4, FGF6, FGF8-1, FGF9, FGF16, FGF17-1, FGF18, FGF19, FGF20, GalNAc-T178-FGF23(25-251)
  GalNAc-T178-FGF23(25-251): with O-(N-acetylamino)galactosyl-L-threonine at 178
  HS = heparan sulfate
  p-5Y-FGFR4: with O4'-phospho-L-tyrosine at 643, O4'-phospho-L-tyrosine at 642, O4'-phospho-L-tyrosine at 719, O4'-phospho-L-tyrosine at 754, O4'-phospho-L-tyrosine at 764
  Activated FGFR4 bound to FGF19:BetaKlotho = complex of 2 KLB, 2 p-5Y-FGFR4, 2 FGF19
  p-Y542,Y580-PTPN11: with O4'-phospho-L-tyrosine at 542, O4'-phospho-L-tyrosine at 580
  p-Y371-CBL:GRB2 = complex of GRB2-1, p-Y371-CBL
  p-Y371-CBL: with O4'-phospho-L-tyrosine at 371
  Activated FGFR4:p-FRS2:p-PPTN11:p-CBL:GRB2 = complex of Activated FGFR4:p-FRS2:p-PTPN11, p-Y371-CBL:GRB2
References, PMID: 11997436
Follows, from another pathway: Activated FGFR4 phosphorylates PPTN11
Leads to: step 2

Step 2. CBL ubiquitinates FRS2 and FGFR4
Equation: Activated FGFR4:p-FRS2:p-PPTN11:p-CBL:GRB2 [plasma membrane] + ubiquitin [cytosol] -> Ub-Activated FGFR4 complex:Ub-p-FRS2 [plasma membrane]
Catalyst: Activated FGFR4:p-FRS2:p-PPTN11:p-CBL:GRB2 [plasma membrane], ubiquitin protein ligase activity (EC 2.3.2.-)
Where:
  ubiquitin = any of UBB(1-76), UBA52(1-76), RPS27A(1-76), UBC(1-76)
  Ub-Activated FGFR4 complex:Ub-p-FRS2 = complex of Activated FGFR4:p-FRS2:p-PPTN11:p-CBL:GRB2, ubiquitin
References, PMID: 11997436, 12815057

Step 3. Activated ERK1/2 threonine-phosphorylates FGFR4-associated FRS2
Equation: Activated FGFR4:FRS2 [plasma membrane] + 8 ATP [cytosol] -> 8 ADP [cytosol] + Activated FGFR4:p-8T-FRS2 [plasma membrane]
Catalyst: p-ERK dimer [cytosol], MAP kinase activity (EC 2.7.11.24)
Where:
  Activated FGFR4:FRS2 = complex of Activated FGFR4, FRS2(1-508)
  Activated FGFR4:p-8T-FRS2 = complex of phospho-FRS2(2-508) {O-phospho-L-threonine at 132, O-phospho-L-threonine at 135, O-phospho-L-threonine at 138, O-phospho-L-threonine at 376, O-phospho-L-threonine at 452, O-phospho-L-threonine at 455, O-phospho-L-threonine at 458, O-phospho-L-threonine at 463}, Activated FGFR4
  p-ERK dimer = any of p-T202, Y204 MAPK3 dimer, p-T185,Y187 MAPK1 dimer
  p-T202, Y204 MAPK3 dimer = complex of 2 p-T202,Y204-MAPK3
  p-T202,Y204-MAPK3: with O-phospho-L-threonine at 202, O4'-phospho-L-tyrosine at 204
  p-T185,Y187 MAPK1 dimer = complex of 2 p-T185,Y187-MAPK1
  p-T185,Y187-MAPK1: with O-phospho-L-threonine at 185, O4'-phospho-L-tyrosine at 187
References, PMID: 12974390, 12419216, 19652666, 18452557
Follows, from another pathway: p-T,Y MAPKs dimerize

Members (sub-pathways included) (31): BRAF, CBL, FGF1, FGF16, FGF17, FGF18, FGF19, FGF2, FGF20, FGF23, FGF4, FGF6, FGF8, FGF9, FGFR4, FRS2, GRB2, KLB, MAPK1, MAPK3, MKNK1, PPP2CA, PPP2CB, PPP2R1A, PTPN11, RPS27A, SPRY2, SRC, UBA52, UBB, UBC

Name of the pathway: Negative regulation of FGFR4 signaling
Reactome R-BTA-5654733

Parent pathway: Signaling by FGFR4
Sub-pathways:
- Spry regulation of FGF signaling

References, PMID: 20940169, 11997436, 12815057, 18452557